Pathway: Rab family mediated signaling pathway
Species: Chlorocebus sabaeus
Database: Rat Genome Database Pathway Ontology annotations
Description: Rab family mediated signaling pathways are involved in the regulation of intracellular vesicle trafficking. More than 60 Rab members bind to specific effectors to regulate all aspects of vesicular trafficking - from formation and transport of vesicles, to tethering and fusion with target membranes. Of note is that cytoskeletal rearrangements such as actin remodeling, a process regulated by the Rho family, have a role to play in vesicular trafficking.
Identifier: PW:0000159
Parent terms: is a Ras superfamily mediated signaling pathway
Evidence codes: ISO sequence orthology

Genes annotated directly (28):
- RAB2A (RAB2A, member RAS oncogene family): ISO PMID:17629673
- DENND4A (DENN domain containing 4A): ISO PMID:24598362
- DENND4B (DENN domain containing 4B): ISO PMID:24598362
- DENND1C (DENN domain containing 1C): ISO PMID:24598362
- CFL1 (cofilin 1): ISO PMID:20739464
- ARPC4 (actin related protein 2/3 complex subunit 4): ISO PMID:20739464
- RAB4A (RAB4A, member RAS oncogene family): ISO PMID:17629673
- RAB14 (RAB14, member RAS oncogene family): ISO PMID:17629673
- RAB13 (RAB13, member RAS oncogene family): ISO PMID:24598362
- TBC1D1 (TBC1 domain family member 1): ISO PMID:24598362
- GDI2 (GDP dissociation inhibitor 2): ISO PMID:8188702
- ARPC1A (actin related protein 2/3 complex subunit 1A): ISO PMID:20739464
- RAB3IP (RAB3A interacting protein): ISO PMID:24598362
- ACTR2 (actin related protein 2): ISO PMID:20739464
- RAB8A (RAB8A, member RAS oncogene family): ISO PMID:17629673
- ARPC5 (actin related protein 2/3 complex subunit 5): ISO PMID:20739464
- RAB8B (RAB8B, member RAS oncogene family): ISO PMID:18570632
- ARPC3 (actin related protein 2/3 complex subunit 3): ISO PMID:20739464
- RAB5A (RAB5A, member RAS oncogene family): ISO PMID:17629673
- LIMK1 (LIM domain kinase 1): ISO PMID:20739464
- ARPC2 (actin related protein 2/3 complex subunit 2): ISO PMID:20739464
- ACTR3 (actin related protein 3): ISO PMID:20739464
- RAB11A (RAB11A, member RAS oncogene family): ISO PMID:17629673
- ARPC1B (actin related protein 2/3 complex subunit 1B): ISO PMID:20739464
- SSH1 (slingshot protein phosphatase 1): ISO PMID:20739464
- TBC1D4 (TBC1 domain family member 4): ISO PMID:17629673
- DENND4C (DENN domain containing 4C): ISO PMID:24598362
- RAB10 (RAB10, member RAS oncogene family): ISO PMID:17629673; ISO PMID:24598362
